Organism: Alkalimonas amylolytica. Proteins placed by automatic annotation (unreviewed entries).

Member: 3-deoxy-D-manno-octulosonic acid kinase (EC 2.7.1.166); lipid IVA 3-deoxy-D-manno-octulosonic acid transferase (EC 2.4.99.12). Genes: kdkA (SAMN04488051_11069, A0A1H4FHV4)
  an alpha-Kdo-(2->6)-lipid IVA + ATP = a 4-O-phospho-alpha-Kdo-(2->6)-lipid IVA + ADP + H(+) [RHEA:74271]
  lipid IVA (E. coli) + CMP-3-deoxy-beta-D-manno-octulosonate = alpha-Kdo-(2->6)-lipid IVA (E. coli) + CMP + H(+) [RHEA:28066]

Pathway: LPS core biosynthesis (bacterial outer membrane biogenesis) in Alkalimonas amylolytica.
